A KEGG organism pathway
Organism: Cellulophaga lytica HI1 (Prokaryotes > Bacteria > Bacteroidota > Cellulophaga)
Projected from a reference pathway through KEGG orthologs, so not all of it need apply to this organism.

## Reaction sequence 1
1) L-Aspartate => 4-Phospho-L-aspartate. ATP + L-Aspartate <=> ADP + 4-Phospho-L-aspartate (R00480, EC 2.7.2.4). Catalysed by aspartate kinase: IX49_08620; bifunctional aspartokinase / homoserine dehydrogenase 1: IX49_12065, IX49_09745.
2) 4-Phospho-L-aspartate => L-Aspartate 4-semialdehyde. L-Aspartate 4-semialdehyde + Orthophosphate + NADP+ <=> 4-Phospho-L-aspartate + NADPH + H+ (R02291, EC 1.2.1.11). Catalysed by aspartate-semialdehyde dehydrogenase: IX49_05780.
3) L-Aspartate 4-semialdehyde <=> L-Homoserine. L-Homoserine + NAD+ <=> L-Aspartate 4-semialdehyde + NADH + H+ (R01773, EC 1.1.1.3). Catalysed by bifunctional aspartokinase / homoserine dehydrogenase 1: IX49_12065, IX49_09745. Alternatively: L-Homoserine + NADP+ <=> L-Aspartate 4-semialdehyde + NADPH + H+ (R01775, EC 1.1.1.3). Catalysed by bifunctional aspartokinase / homoserine dehydrogenase 1: IX49_12065, IX49_09745.
4) L-Homoserine => O-Phospho-L-homoserine. ATP + L-Homoserine <=> ADP + O-Phospho-L-homoserine (R01771, EC 2.7.1.39). Catalysed by homoserine kinase: IX49_12060.
5) O-Phospho-L-homoserine => L-Threonine. O-Phospho-L-homoserine + H2O <=> L-Threonine + Orthophosphate (R01466, EC 4.2.3.1). Catalysed by threonine synthase: IX49_01100.

## Reaction sequence 2
1) Glycine + Lipoylprotein <=> [Protein]-S8-aminomethyldihydrolipoyllysine + CO2 (R03425, EC 1.4.4.2). Catalysed by glycine cleavage system P protein (glycine dehydrogenase): IX49_10350.
2) [Protein]-S8-aminomethyldihydrolipoyllysine + Tetrahydrofolate <=> Dihydrolipoylprotein + 5,10-Methylenetetrahydrofolate + Ammonia (R04125, EC 2.1.2.10). Catalysed by glycine cleavage system T protein (aminomethyltransferase): IX49_01110.
3) Dihydrolipoylprotein => Lipoylprotein. Dihydrolipoylprotein + NAD+ <=> Lipoylprotein + NADH + H+ (R03815, EC 1.8.1.4). Catalysed by dihydrolipoyl dehydrogenase: IX49_15245, IX49_00635.
4) From the substrate of step 2: Glycine + Tetrahydrofolate => Ammonia + 5,10-Methylenetetrahydrofolate. Glycine + Tetrahydrofolate + NAD+ <=> 5,10-Methylenetetrahydrofolate + Ammonia + CO2 + NADH + H+ (R01221, EC 1.4.1.27). Catalysed by glycine cleavage system P protein (glycine dehydrogenase): IX49_10350; dihydrolipoyl dehydrogenase: IX49_15245, IX49_00635; glycine cleavage system T protein (aminomethyltransferase): IX49_01110; glycine cleavage system H protein: IX49_09285.

## Reaction sequence 3 (genes listed for only part of it)
1) 3-Phospho-D-glycerate <=> 3-Phosphonooxypyruvate. 3-Phospho-D-glycerate + NAD+ <=> 3-Phosphonooxypyruvate + NADH + H+ (R01513, EC 1.1.1.95). Catalysed by D-3-phosphoglycerate dehydrogenase / 2-oxoglutarate reductase: IX49_15075, IX49_01300, IX49_08650.
2) 3-Phosphonooxypyruvate <=> O-Phospho-L-serine. O-Phospho-L-serine + 2-Oxoglutarate <=> 3-Phosphonooxypyruvate + L-Glutamate (R04173, EC 2.6.1.52). Catalysed by phosphoserine aminotransferase: IX49_15070.
3) O-Phospho-L-serine => L-Serine. Reaction R00582. No gene is listed for this step.

## Further reactions
* Glycine <=> L-Serine. 5,10-Methylenetetrahydrofolate + Glycine + H2O <=> Tetrahydrofolate + L-Serine (R00945, EC 2.1.2.1). Catalysed by glycine hydroxymethyltransferase: glyA (IX49_13380).
* L-Serine => Pyruvate. L-Serine <=> Pyruvate + Ammonia (R00220, EC 4.3.1.17, 4.3.1.19). Catalysed by L-serine dehydratase: IX49_13495; threonine dehydratase: IX49_13845.
* L-Serine + L-Homocysteine => L-Cystathionine. L-Serine + L-Homocysteine <=> L-Cystathionine + H2O (R01290, EC 4.2.1.22). Catalysed by cystathionine beta-synthase: IX49_10955, IX49_13705.
* L-2,4-Diaminobutanoate => 1,3-Diaminopropane. L-2,4-Diaminobutanoate <=> 1,3-Diaminopropane + CO2 (R07650, EC 4.1.1.86). Catalysed by L-2,4-diaminobutyrate decarboxylase: IX49_12765.
* L-Threonine <=> Glycine. L-Threonine <=> Glycine + Acetaldehyde (R00751, EC 4.1.2.48). Catalysed by threonine aldolase: IX49_13675.
* Glycine <=> L-2-Amino-3-oxobutanoic acid. Acetyl-CoA + Glycine <=> CoA + L-2-Amino-3-oxobutanoic acid (R00371, EC 2.3.1.29). Catalysed by glycine C-acetyltransferase: IX49_06105, IX49_13710.
* Glycine <=> L-Allothreonine. L-Allothreonine <=> Glycine + Acetaldehyde (R06171, EC 4.1.2.48). Catalysed by threonine aldolase: IX49_13675.
* L-Allothreonine => L-2-Amino-3-oxobutanoic acid. L-Allothreonine + NADP+ <=> L-2-Amino-3-oxobutanoic acid + NADPH + H+ (R10851, EC 1.1.1.381). Catalysed by 3-hydroxy acid dehydrogenase / malonic semialdehyde reductase: IX49_05560.
* L-Threonine => 2-Oxobutanoate. L-Threonine <=> 2-Oxobutanoate + Ammonia (R00996, EC 4.3.1.19). Catalysed by threonine dehydratase: IX49_13845.
* L-Serine => L-Cysteine. L-Serine + Hydrogen sulfide <=> L-Cysteine + H2O (R00891, EC 4.2.1.22). Catalysed by cystathionine beta-synthase: IX49_10955, IX49_13705.
* L-Serine => Phosphatidylserine. CDP-diacylglycerol + L-Serine <=> CMP + Phosphatidylserine (R01800, EC 2.7.8.8). Catalysed by CDP-diacylglycerol---serine O-phosphatidyltransferase: IX49_16880.
* L-Serine => L-Tryptophan. L-Serine + Indoleglycerol phosphate <=> L-Tryptophan + D-Glyceraldehyde 3-phosphate + H2O (R02722, EC 4.2.1.20). Catalysed by tryptophan synthase alpha chain: IX49_02490; tryptophan synthase beta chain: IX49_02485.
* D-Glycerate => 2-Phospho-D-glycerate. D-Glycerate + ATP <=> 2-Phospho-D-glycerate + ADP (R08572, EC 2.7.1.165). Catalysed by glycerate 2-kinase: IX49_03285.
* 2-Phospho-D-glycerate <=> 3-Phospho-D-glycerate (R01518, EC 5.4.2.12). Catalysed by 2,3-bisphosphoglycerate-independent phosphoglycerate mutase: IX49_02835.

Name of this pathway: Glycine, serine and threonine metabolism - Cellulophaga lytica HI1
KEGG pathway clh00260
Class: Metabolism > Amino acid metabolism

## Modules complete in this genome
* Threonine biosynthesis, aspartate => homoserine => threonine (M00018)
* Glycine cleavage system (M00621)
